phaeogem Pelvetia canaliculata: flavonoid di-C-glucosylation
Organism: Pelvetia canaliculata
4 reactions and 9 genes.

reaction | equation | compartment | EC | gene rule | PMID
4-Coumarate:CoA ligase (AMP-forming) | 4-coumarate + CoA + ATP => (E)-4-coumaroyl-CoA + AMP + diphosphate | cytosol | - | (P_canaliculata_contig466_17097_1 and P_canaliculata_contig24261_11627_1) or (P_canaliculata_contig16748_8240_1) or (P_canaliculata_contig26_12259_1) | -
rxn01178 | (E)-4-coumaroyl-CoA + 3 H+ + 3 malonyl-CoA => naringenin chalcone + 3 CO2 + 4 CoA | cytosol | - | (P_canaliculata_contig90982_23052_1 and P_canaliculata_contig43214_16460_1) or (P_canaliculata_contig43214_16460_1) or (P_canaliculata_contig90982_23052_1) | -
Naringenin chalcone isomerase | naringenin chalcone => (2S)-naringenin | cytosol | - | (P_canaliculata_contig3400_14506_1) or (P_canaliculata_contig9867_23976_1) or (P_canaliculata_contig4935_17578_1) | -
RXN-11468 | dihydro-4-coumaroyl-CoA + 3 malonyl-CoA + 3 H+ => phloretin + 4 CoA + 3 CO2 | cytosol | - | (P_canaliculata_contig43214_16460_1) or (P_canaliculata_contig90982_23052_1) or (P_canaliculata_contig90982_23052_1 and P_canaliculata_contig43214_16460_1) | -